Nutrient uptake > metal homeostasis > iron > chelation-based strategy uptake > phytosiderophore biosynthesis > nicotianamine synthase
Ananas comosus, MapMan bin assignment (PLAZA 5.0)

Identifier: 25.4.2.2.1.1
Parent bin: Nutrient uptake > metal homeostasis > iron > chelation-based strategy uptake > phytosiderophore biosynthesis

Genes assigned to this bin (1):
- LOC109708558 (nicotianamine synthase 3-like)
